MapMan bin: External stimuli response > temperature > heat response
Species: Tarenaya hassleriana
Database: MapMan bin assignment (PLAZA 5.0)
Identifier: 26.4.2
Parent bin: External stimuli response > temperature
Child terms with annotated genes: External stimuli response > temperature > heat response > transcriptional regulator (HsfA1) (5); External stimuli response > temperature > heat response > cytosolic chaperone (Hsp101) (1); External stimuli response > temperature > heat response > organellar chaperone (Clp-p/Clp-m) (2)

External stimuli response > temperature > heat response > transcriptional regulator (HsfA1) (5):
- THA.LOC104806697
- THA.LOC104812757
- THA.LOC104814424
- THA.LOC104820891
- THA.LOC104827204

External stimuli response > temperature > heat response > cytosolic chaperone (Hsp101) (1):
- THA.LOC104812099

External stimuli response > temperature > heat response > organellar chaperone (Clp-p/Clp-m) (2):
THA.LOC104803855, THA.LOC104821011
